A KEGG organism pathway
Organism: Sarcophilus harrisii (Tasmanian devil) (Eukaryotes > Animals > Mammals > other Metatheria)
Projected from a reference pathway through KEGG orthologs, so not all of it need apply to this organism.

Interactions and regulation (reference wiring, genes placed by orthology)
- Key: -> activation, -| inhibition, => induced expression, =| repressed expression, --- binding, -+- dissociation, ..> indirect effect, -/- lost interaction, ... state change.
- Calcitriol --- VDR
- VDR => SLC34A1 group (SLC34A1, SLC34A3, 100927806 [SLC34A], 100928060 [SLC34A], 100928317 [SLC34A], 100928837 [SLC34A]); TRPV6; S100G; ATP2B3 group (ATP2B3, ATP2B1, ATP2B4, ATP2B2, 100930479 [ATP2B]); SLC8A2/SLC8A3/SLC8A1
- Calcium cation --- S100G
- S100G -+- Calcium cation
- Copper --- 100920166 [MT1_2]/105751160 [MT1_2]/105751161 [MT1_2]
- 100920166 [MT1_2]/105751160 [MT1_2]/105751161 [MT1_2] --- Zinc cation
- SLC40A1/100930201 [SLC40A1] --- HEPHL1/HEPH
- Fe3+ --- 100915670 [TF]/100925261 [TF]
- Copper --- ATOX1

Genes
- SLC34A1 (100914682): sodium-dependent phosphate transport protein 2A [K14683]
- 100927806: sodium-dependent phosphate transport protein 2B [K14683]
- 100928060: sodium-dependent phosphate transport protein 2B isoform X1 [K14683]
- 100928317: sodium-dependent phosphate transport protein 2B-like [K14683]
- 100928837: LOW QUALITY PROTEIN: sodium-dependent phosphate transport protein 2B [K14683]
- SLC34A3 (100929537): sodium-dependent phosphate transport protein 2C [K14683]
- VDR (100921806): vitamin D3 receptor [K08539]
- TRPM6 (100917919): transient receptor potential cation channel subfamily M member 6 isoform X1 [K04981; EC 2.7.11.1]
- TRPM7 (100934039): transient receptor potential cation channel subfamily M member 7 [K04982; EC 2.7.11.1]
- TRPV6 (105750836): transient receptor potential cation channel subfamily V member 6 [K04975]
- SLC8A2 (100914566): sodium/calcium exchanger 2 [K05849]
- SLC8A3 (100916944): sodium/calcium exchanger 3 isoform X1 [K05849]
- SLC8A1 (100930572): sodium/calcium exchanger 1 isoform X1 [K05849]
- ATP2B3 (100914244): plasma membrane calcium-transporting ATPase 3 isoform X3 [K05850; EC 7.2.2.10]
- ATP2B1 (100921801): plasma membrane calcium-transporting ATPase 1 isoform X1 [K05850; EC 7.2.2.10]
- ATP2B4 (100922398): plasma membrane calcium-transporting ATPase 4 isoform X3 [K05850; EC 7.2.2.10]
- ATP2B2 (100926374): plasma membrane calcium-transporting ATPase 2 isoform X1 [K05850; EC 7.2.2.10]
- 100930479: plasma membrane calcium-transporting ATPase 1-like [K05850; EC 7.2.2.10]
- S100G (105749983): protein S100-G [K14734]
- SLC26A3 (100928571): chloride anion exchanger [K14078]
- SLC26A6 (105749570): solute carrier family 26 member 6 isoform X1 [K14704]
- SLC26A9 (100933737): solute carrier family 26 member 9 [K14706]
- CLCN2 (100933668): chloride channel protein 2 [K05011]
- SLC9A3 (100932576): sodium/hydrogen exchanger 3 isoform X1 [K12040]
- SLC5A1 (100922027): sodium/glucose cotransporter 1 [K14158]
- SLC6A19 (100933103): sodium-dependent neutral amino acid transporter B(0)AT1 [K05334]
- ATP1A2 (100914130): sodium/potassium-transporting ATPase subunit alpha-2 [K01539; EC 7.2.2.13]
- 100918637: sodium/potassium-transporting ATPase subunit alpha-2-like isoform X2 [K01539; EC 7.2.2.13]
- ATP1A3 (100922123): sodium/potassium-transporting ATPase subunit alpha-3 [K01539; EC 7.2.2.13]
- ATP1A1 (100928210): sodium/potassium-transporting ATPase subunit alpha-1 [K01539; EC 7.2.2.13]
- ATP1B4 (100915285): protein ATP1B4 [K01540]
- ATP1B2 (100915426): sodium/potassium-transporting ATPase subunit beta-2 [K01540]
- ATP1B1 (100915602): sodium/potassium-transporting ATPase subunit beta-1 [K01540]
- ATP1B3 (100935132): sodium/potassium-transporting ATPase subunit beta-3 isoform X1 [K01540]
- FXYD2 (100929307): sodium/potassium-transporting ATPase subunit gamma isoform X2 [K01538]
- SLC46A1 (100929844): proton-coupled folate transporter [K14613]
- HMOX1 (100925365): heme oxygenase 1 [K00510; EC 1.14.14.18]
- HMOX2 (100928954): heme oxygenase 2 isoform X1 [K21418; EC 1.14.14.18]
- 100931214: cytochrome b reductase 1 [K08370; EC 7.2.1.3]
- SLC11A2 (100927191): natural resistance-associated macrophage protein 2 [K21398]
- FTHL17 (100921504): ferritin heavy polypeptide-like 17 [K00522; EC 1.16.3.1]
- 105749379: ferritin light chain, oocyte isoform-like [K00522; EC 1.16.3.1]
- FTH1 (116419734): ferritin heavy chain [K00522; EC 1.16.3.1]
- FTL (100920556): ferritin light chain [K13625]
- 100930201: solute carrier family 40 member 1-like [K14685]
- SLC40A1 (100930773): solute carrier family 40 member 1 [K14685]
- HEPHL1 (100923592): hephaestin-like protein 1 [K14735; EC 1.16.3.1]
- HEPH (100935005): hephaestin isoform X2 [K14735; EC 1.16.3.1]
- 100915670: LOW QUALITY PROTEIN: inhibitor of carbonic anhydrase [K14736]
- 100925261: serotransferrin [K14736]
- 100928430: zinc transporter ZIP4 [K14710]
- SLC30A1 (100927345): zinc transporter 1 [K14688]
- SLC31A1 (100918434): high affinity copper uptake protein 1 [K14686]
- STEAP1 (100915361): metalloreductase STEAP1 isoform X1 [K14737; EC 1.16.1.-]
- STEAP2 (100915623): metalloreductase STEAP2 [K14738; EC 1.16.1.-]
- 100920166: metallothionein-2B [K14739]
- 105751160: metallothionein-1D [K14739]
- 105751161: metallothionein-1E [K14739]
- ATOX1 (100923117): copper transport protein ATOX1 [K07213]
- ATP7A (100935264): copper-transporting ATPase 1 [K17686; EC 7.2.2.8]

Name of this pathway: Mineral absorption - Sarcophilus harrisii (Tasmanian devil)
KEGG pathway shr04978
Class: Organismal Systems > Digestive system
